# HISTIDINE_METABOLISM

Organism: Gossypium arboreum
Source: PlantGSEA

ko00340 Histidine metabolism

Genes (4):
Cotton_A_12732, Cotton_A_15316, Cotton_A_17490, Cotton_A_31389
